MapMan bin: Cell wall organisation > hemicellulose > arabinogalactan > biosynthesis > beta-1,6-glucuronosyltransferase
Species: Physcomitrium patens
Database: MapMan bin assignment (PLAZA 5.0)
Identifier: 21.2.5.1.3
Parent bin: Cell wall organisation > hemicellulose > arabinogalactan > biosynthesis

Genes assigned to this bin (4):
- LOC112272627 (beta-glucuronosyltransferase GlcAT14B)
- LOC112287792 (beta-glucuronosyltransferase GlcAT14A)
- LOC112291596 (beta-glucuronosyltransferase GlcAT14A)
- LOC112294455 (beta-glucuronosyltransferase GlcAT14B)
